L-arginine degradation via AST pathway in Pseudomonas laurylsulfativorans

Class: Amino-acid degradation. Proteins placed by automatic annotation (unreviewed entries).

Sub-pathway: L-glutamate and succinate from L-arginine
Step 2 of 5: N-succinylarginine dihydrolase (EC 3.5.3.23). Genes: astB (B0D71_28425, A0A2S3VGB7)
  N(2)-succinyl-L-arginine + 2 H2O + 2 H(+) = N(2)-succinyl-L-ornithine + 2 NH4(+) + CO2 [RHEA:19533]
Step 4 of 5: succinylglutamate-semialdehyde dehydrogenase (EC 1.2.1.71). Genes: astD (B0D71_28430, A0A2S3VGF5)
  N-succinyl-L-glutamate 5-semialdehyde + NAD(+) + H2O = N-succinyl-L-glutamate + NADH + 2 H(+) [RHEA:10812]
Step 5 of 5: succinylglutamate desuccinylase (EC 3.5.1.96). Genes: astE (B0D71_28415, A0A2S3VGC9)
  N-succinyl-L-glutamate + H2O = L-glutamate + succinate [RHEA:15169]
